A KEGG organism pathway
Organism: Vibrio anguillarum NB10 (Prokaryotes > Bacteria > other Gammaproteobacteria > Vibrio)
Projected from a reference pathway through KEGG orthologs, so not all of it need apply to this organism.

Reactions
  L-Glutamate => L-Glutamyl 5-phosphate. ATP + L-Glutamate <=> ADP + L-Glutamyl 5-phosphate (R00239, EC 2.7.2.11). Catalysed by glutamate 5-kinase: proB (VANGNB10_cI2060c).
  L-Glutamyl 5-phosphate => L-Glutamate 5-semialdehyde. L-Glutamate 5-semialdehyde + Orthophosphate + NADP+ <=> L-Glutamyl 5-phosphate + NADPH + H+ (R03313, EC 1.2.1.41). Catalysed by glutamate-5-semialdehyde dehydrogenase: proA (VANGNB10_cI2059c).

The pathway described above: Carbapenem biosynthesis - Vibrio anguillarum NB10
KEGG pathway vau00332
Class: Metabolism > Biosynthesis of other secondary metabolites
